Pathway: Nitrogen metabolism - Komagataeibacter rhaeticus
KEGG pathway kre00910
Organism: Komagataeibacter rhaeticus (Prokaryotes > Bacteria > Alphaproteobacteria > Komagataeibacter)
Derived from the reference map by orthology, which does not show that the pathway is active here.
Class: Metabolism > Energy metabolism

## Dissimilatory nitrate reduction, nitrate => ammonia (module M00530, partly present)
(1) Nitrate => Nitrite. Nitrite + Acceptor + H2O <=> Nitrate + Reduced acceptor (R00798, EC 1.7.99.-). Catalysed by nitrate reductase / nitrite oxidoreductase, beta subunit: narH (GWK63_16150); nitrate reductase gamma subunit: narI (GWK63_16160). Alternatively: Nitrate + Hydroquinone <=> Nitrite + Quinone + H2O (R09497, EC 1.7.5.1). Catalysed by nitrate reductase / nitrite oxidoreductase, beta subunit: narH; nitrate reductase gamma subunit: narI.
(2) Nitrite => Ammonia. Ammonia + 3 NAD+ + 2 H2O <=> Nitrite + 3 NADH + 3 H+ (R00787, EC 1.7.1.15). Catalysed by nitrite reductase (NADH) large subunit: nirD (GWK63_16395).

## Further reactions
* Ammonia => L-Glutamine. ATP + L-Glutamate + Ammonia <=> ADP + Orthophosphate + L-Glutamine (R00253, EC 6.3.1.2). Catalysed by glutamine synthetase: glnA (GWK63_01470).
* L-Glutamate <=> Ammonia. L-Glutamate + NADP+ + H2O <=> 2-Oxoglutarate + Ammonia + NADPH + H+ (R00248, EC 1.4.1.13). Catalysed by glutamate synthase (NADPH) large chain: gltB (GWK63_03705); glutamate synthase (NADPH) small chain: GWK63_03700.
* L-Glutamine => L-Glutamate. 2 L-Glutamate + NADP+ <=> L-Glutamine + 2-Oxoglutarate + NADPH + H+ (R00114, EC 1.4.1.13). Catalysed by glutamate synthase (NADPH) large chain: gltB; glutamate synthase (NADPH) small chain: GWK63_03700.
* CO2 => HCO3-. HCO3- + H+ <=> CO2 + H2O (R10092, EC 4.2.1.1). Catalysed by carbonic anhydrase: GWK63_03365.
* Nitrile => Ammonia. Nitrile + 2 H2O <=> Carboxylate + Ammonia (R00540, EC 3.5.5.1). Catalysed by nitrilase: GWK63_14800.
